alpha-Linolenic acid metabolism - Malaciobacter canalis
KEGG pathway acaa00592
Organism: Malaciobacter canalis (Prokaryotes > Bacteria > Campylobacterota > Malaciobacter)
Genes are placed on KEGG's reference pathway by orthology. The organism may not use every step.
Class: Metabolism > Lipid metabolism

Reactions:
  Phosphatidylcholine => (9Z,12Z,15Z)-Octadecatrienoic acid. Phosphatidylcholine + H2O <=> 1-Acyl-sn-glycero-3-phosphocholine + (9Z,12Z,15Z)-Octadecatrienoic acid (R07859, EC 3.1.1.4). Catalysed by phospholipase A1/A2: pldA (ACAN_1856).
  Phosphatidylcholine => (9Z,12Z,15Z)-Octadecatrienoic acid. Phosphatidylcholine + H2O <=> 2-Acyl-sn-glycero-3-phosphocholine + (9Z,12Z,15Z)-Octadecatrienoic acid (R07860, EC 3.1.1.32). Catalysed by phospholipase A1/A2: pldA.
